DNA replication in Terasakiispira papahanaumokuakeensis

Class: Genetic information processing. Proteins placed by automatic annotation (unreviewed entries).

Member: ribonucleoside-diphosphate reductase (EC 1.17.4.1). Genes: BFW38_14245 (A0A1E2VBY0), BFW38_14250 (A0A1E2VC05)
  a 2'-deoxyribonucleoside 5'-diphosphate + [thioredoxin]-disulfide + H2O = a ribonucleoside 5'-diphosphate + [thioredoxin]-dithiol [RHEA:23252]
